Organism: Tepidimonas fonticaldi. Proteins placed by automatic annotation (unreviewed entries).

Sub-pathway: L-histidine from 5-phospho-alpha-D-ribose 1-diphosphate
Step 1 of 9: ATP phosphoribosyltransferase (EC 2.4.2.17). Genes: hisG (A9O67_00160, A0A1A6DZ82)
  1-(5-phospho-beta-D-ribosyl)-ATP + diphosphate = 5-phospho-alpha-D-ribose 1-diphosphate + ATP [RHEA:18473]
Step 2 of 9: phosphoribosyl-ATP diphosphatase (EC 3.6.1.31). Genes: hisE (A9O67_00200, A0A1A6DYQ6)
  1-(5-phospho-beta-D-ribosyl)-ATP + H2O = 1-(5-phospho-beta-D-ribosyl)-5'-AMP + diphosphate + H(+) [RHEA:22828]
Step 3 of 9: phosphoribosyl-AMP cyclohydrolase (EC 3.5.4.19); phosphoribosyl-ATP diphosphatase (EC 3.6.1.31). Genes: hisI (A9O67_00195, A0A1A6DZJ9)
  1-(5-phospho-beta-D-ribosyl)-5'-AMP + H2O = 1-(5-phospho-beta-D-ribosyl)-5-[(5-phospho-beta-D-ribosylamino)methylideneamino]imidazole-4-carboxamide [RHEA:20049]
  1-(5-phospho-beta-D-ribosyl)-ATP + H2O = 1-(5-phospho-beta-D-ribosyl)-5'-AMP + diphosphate + H(+) [RHEA:22828]
Step 4 of 9: 1-(5-phosphoribosyl)-5-[(5-phosphoribosylamino)methylideneamino]imidazole-4-carboxamide isomerase (EC 5.3.1.16). Genes: hisA (A9O67_00185, A0A1A6DZ86)
  1-(5-phospho-beta-D-ribosyl)-5-[(5-phospho-beta-D-ribosylamino)methylideneamino]imidazole-4-carboxamide = 5-[(5-phospho-1-deoxy-D-ribulos-1-ylimino)methylamino]-1-(5-phospho-beta-D-ribosyl)imidazole-4-carboxamide [RHEA:15469]
Step 5 of 9: imidazole glycerol-phosphate synthase (EC 4.3.2.10). Genes: hisF (A9O67_00190, A0A1A6DZ97)
  5-[(5-phospho-1-deoxy-D-ribulos-1-ylimino)methylamino]-1-(5-phospho-beta-D-ribosyl)imidazole-4-carboxamide + L-glutamine = D-erythro-1-(imidazol-4-yl)glycerol 3-phosphate + 5-amino-1-(5-phospho-beta-D-ribosyl)imidazole-4-carboxamide + L-glutamate + H(+) [RHEA:24793]
Step 5 of 9: imidazole glycerol-phosphate synthase (EC 4.3.2.10); glutaminase (EC 3.5.1.2). Genes: hisH (A9O67_00180, A0A1A6DZ25)
  5-[(5-phospho-1-deoxy-D-ribulos-1-ylimino)methylamino]-1-(5-phospho-beta-D-ribosyl)imidazole-4-carboxamide + L-glutamine = D-erythro-1-(imidazol-4-yl)glycerol 3-phosphate + 5-amino-1-(5-phospho-beta-D-ribosyl)imidazole-4-carboxamide + L-glutamate + H(+) [RHEA:24793]
  L-glutamine + H2O = L-glutamate + NH4(+) [RHEA:15889]
Step 6 of 9: imidazoleglycerol-phosphate dehydratase (EC 4.2.1.19). Genes: hisB (A9O67_00175, A0A1A6DYQ3)
  D-erythro-1-(imidazol-4-yl)glycerol 3-phosphate = 3-(imidazol-4-yl)-2-oxopropyl phosphate + H2O [RHEA:11040]
Step 7 of 9: histidinol-phosphate transaminase (EC 2.6.1.9). Genes: hisC (A9O67_00170, A0A1A6DZJ4)
  L-histidinol phosphate + 2-oxoglutarate = 3-(imidazol-4-yl)-2-oxopropyl phosphate + L-glutamate [RHEA:23744]
Step 9 of 9: histidinol dehydrogenase (EC 1.1.1.23). Genes: hisD (A9O67_00165, A0A1A6DZ92)
  L-histidinol + 2 NAD(+) + H2O = L-histidine + 2 NADH + 3 H(+) [RHEA:20641]

Not placed at a step:
Other members. Genes: hisZ (A9O67_06845, A0A1A6DUU2)

Pathway: L-histidine biosynthesis (amino-acid biosynthesis) in Tepidimonas fonticaldi.
